Organism: Rattus norvegicus (translated from human by orthology)
Evidence: text mining, prediction, high-throughput screens or automatic expansion of pathway diagrams; not curated as such by hand

Text-mined or predicted regulation:
Transcription factors without a cited paper, each regulates transcription of [this gene product]: A0A8I5ZMQ8, Egr1, Foxa1, Gata3, Tfap2c [PAZAR, DoRothEA confidence D]

Target: A6JRV2
Identifier: A6JRV2